Pathway: Biosynthesis of various plant secondary metabolites - Agrobacterium leguminum
KEGG pathway aleg00999
Organism: Agrobacterium leguminum (Prokaryotes > Bacteria > Alphaproteobacteria > Agrobacterium)
The steps and any description are KEGG's general ones. This genome's genes are matched to them by orthology.
Class: Metabolism > Biosynthesis of other secondary metabolites

Reactions:
- L-Methionine => S-Adenosyl-L-methionine. Orthophosphate + Diphosphate + S-Adenosyl-L-methionine <=> ATP + L-Methionine + H2O (R00177, EC 2.5.1.6). Catalysed by S-adenosylmethionine synthetase: metK (CFBP4996_00190).
- cis-beta-D-Glucosyl-2-hydroxycinnamate => cis-2-Hydroxycinnamate. cis-beta-D-Glucosyl-2-hydroxycinnamate + H2O <=> cis-2-Hydroxycinnamate + D-Glucose (R04998, EC 3.2.1.21). Catalysed by beta-glucosidase: CFBP4996_23760.
- 3-Dehydroshikimate => 3,5-Dehydroshikimate. 3-Dehydroshikimate + NADP+ <=> 3,5-Dehydroshikimate + NADPH + H+ (R12885, EC 1.1.1.25). Catalysed by shikimate dehydrogenase: CFBP4996_13005.
